One subsystem of EMBL GEMs Herbiconiux ginsengi CGMCC 4 3491, a genome-scale metabolic model of Herbiconiux ginsengi CGMCC 4 3491: 15 reactions and 15 genes.
The model file names no subsystems; reactions are grouped by the subsystem or pathway that their identifiers have in BiGG, VMH, KEGG or MetaCyc, so a group may be only a fragment of its pathway.

1. Homoserine O trans acetylase, EC 2.3.1.31
   Acetyl-CoA + L-Homoserine <-> Coenzyme A + O Acetyl L homoserine  (cytosol)
   Genes: WP_092553530.1 or WP_092555160.1

2. O acetylhomoserine  thiol  lyase, EC 2.5.1.49
   Hydrogen sulfide + O Acetyl L homoserine -> Acetate + H+ + L-Homocysteine  (cytosol)
   Genes: WP_092555160.1

3. Adenosylhomocysteinase, EC 3.3.1.1
   S-Adenosyl-L-homocysteine + H2O <-> Adenosine + L-Homocysteine  (cytosol)
   Genes: WP_092556425.1 or WP_092556589.1

4. Cystathionine beta synthase, EC 4.2.1.22
   L-Homocysteine + L-Serine -> L-Cystathionine + H2O  (cytosol)
   Genes: WP_092557669.1

5. Cystathionine b-lyase, EC 4.4.1.8
   L-Cystathionine + H2O -> L-Homocysteine + Ammonium + Pyruvate  (cytosol)
   Genes: WP_092553527.1 or WP_092555474.1

6. Homocysteine S-methyltransferase, EC 2.1.1.10
   S-Adenosyl-L-methionine + L-Homocysteine -> S-Adenosyl-L-homocysteine + H+ + L-Methionine  (cytosol)
   Genes: WP_092550177.1

7. Methionine adenosyltransferase, EC 2.5.1.6
   ATP + H2O + L-Methionine -> S-Adenosyl-L-methionine + Phosphate + Diphosphate  (cytosol)
   Genes: WP_092552850.1

8. Methionine oxidation (spontaneous)
   Hydrogen peroxide + L-Methionine -> H2O + L-Methionine Sulfoxide  (cytosol)
   Genes: none (spontaneous)

9. L-methionine-S-oxide reductase, EC 1.8.4.14
   L-Methionine Sulfoxide + Reduced thioredoxin -> H2O + L-Methionine + Oxidized thioredoxin  (cytosol)
   Genes: WP_092548079.1 or WP_092548082.1 or (WP_092550350.1 and WP_092555354.1) or (WP_092550641.1 and WP_092555354.1)

10. Methionine oxidation 2 (spontaneous)
   Hydrogen peroxide + L-Methionine -> H2O + L-methionine-R-sulfoxide  (cytosol)
   Genes: none (spontaneous)

11. L-methionine-R-sulfoxide reductase, EC 1.8.4.14
   L-methionine-R-sulfoxide + Reduced thioredoxin -> H2O + L-Methionine + Oxidized thioredoxin  (cytosol)
   Genes: WP_092547649.1 or WP_092548082.1

12. Methionine synthase, EC 2.1.1.13
   5-Methyltetrahydrofolate + L-Homocysteine -> H+ + L-Methionine + 5,6,7,8-Tetrahydrofolate  (cytosol)

13. Homoserine O-succinyltransferase, EC 2.3.1.46
   L-Homoserine + Succinyl-CoA -> Coenzyme A + O-Succinyl-L-homoserine  (cytosol)

14. O-succinylhomoserine lyase (L-cysteine), EC 2.5.1.48
   L-Cysteine + O-Succinyl-L-homoserine -> L-Cystathionine + H+ + Succinate  (cytosol)
   Genes: WP_092555160.1

15. O-succinylhomoserine lyase (H2S), EC 2.5.1.48
   Hydrogen sulfide + O-Succinyl-L-homoserine -> H+ + L-Homocysteine + Succinate  (cytosol)
   Genes: WP_092555160.1

Subsystem: Methionine Metabolism